Hydrogen sulfide biosynthesis in Micromonospora matsumotoense

Class: Sulfur metabolism. Proteins placed by automatic annotation (unreviewed entries).

Sub-pathway: sulfite from sulfate
Step 1 of 3: sulfate adenylyltransferase (EC 2.7.7.4). Genes: cysN (GA0070216_104278, A0A1C4XC48), cysN (GA0070216_12270, A0A1C5AQV1)
  sulfate + ATP + H(+) = adenosine 5'-phosphosulfate + diphosphate [RHEA:18133]
